Glutathione metabolism - Virgibacillus halodenitrificans
KEGG pathway vhl00480
Organism: Virgibacillus halodenitrificans (Prokaryotes > Bacteria > Bacilli > Virgibacillus)
Derived from the reference map by orthology, which does not show that the pathway is active here.
Class: Metabolism > Metabolism of other amino acids

[Reactions]
- 5-Oxoproline => L-Glutamate. ATP + 5-Oxoproline + 2 H2O <=> ADP + Orthophosphate + L-Glutamate (R00251, EC 3.5.2.9). Catalysed by 5-oxoprolinase (ATP-hydrolysing) subunit A: BME96_13610.
- NADPH + Glutathione disulfide => NADP+ + Glutathione. 2 Glutathione + NADP+ <=> Glutathione disulfide + NADPH + H+ (R00115, EC 1.8.1.7). Catalysed by glutathione reductase (NADPH): BME96_03500.
- Glutathione => Glutathione disulfide. Hydrogen peroxide + 2 Glutathione <=> Glutathione disulfide + 2 H2O (R00274, EC 1.11.1.9). Catalysed by glutathione peroxidase: BME96_02090.
- Glutathione => Cys-Gly + L-Glutamate. Glutathione + H2O <=> Cys-Gly + L-Glutamate (R00494, EC 3.4.19.13). Catalysed by gamma-glutamyltranspeptidase / glutathione hydrolase: BME96_14610.
- Cys-Gly => Glycine + L-Cysteine. Cys-Gly + H2O <=> L-Cysteine + Glycine (R00899, EC 3.4.11.1). Catalysed by leucyl aminopeptidase: BME96_14000.
- Glutathione + L-Amino acid => (5-L-Glutamyl)-L-amino acid + Cys-Gly. Glutathione + L-Amino acid <=> Cys-Gly + (5-L-Glutamyl)-L-amino acid (R01262, EC 2.3.2.2). Catalysed by gamma-glutamyltranspeptidase / glutathione hydrolase: BME96_14610.
- R-S-Glutathione => R-S-Cysteinylglycine + L-Glutamate. R-S-Glutathione + H2O <=> R-S-Cysteinylglycine + L-Glutamate (R03916, EC 2.3.2.2). Catalysed by gamma-glutamyltranspeptidase / glutathione hydrolase: BME96_14610.
- R-S-Cysteinylglycine => S-Substituted L-cysteine + Glycine. R-S-Cysteinylglycine + H2O <=> S-Substituted L-cysteine + Glycine (R04951, EC 3.4.11.1). Catalysed by leucyl aminopeptidase: BME96_14000.
- NADP+ => NADPH. Isocitrate + NADP+ <=> 2-Oxoglutarate + CO2 + NADPH + H+ (R00267, EC 1.1.1.42). Catalysed by isocitrate dehydrogenase: BME96_07620.
- NADP+ => NADPH. 6-Phospho-D-gluconate + NADP+ <=> D-Ribulose 5-phosphate + CO2 + NADPH + H+ (R01528, EC 1.1.1.44). Catalysed by 6-phosphogluconate dehydrogenase: BME96_16520, BME96_17360.
- NADP+ => NADPH. beta-D-Glucose 6-phosphate + NADP+ <=> D-Glucono-1,5-lactone 6-phosphate + NADPH + H+ (R02736, EC 1.1.1.363, 1.1.1.49). Catalysed by glucose-6-phosphate 1-dehydrogenase: BME96_16625.
- Putrescine => Spermidine. S-Adenosylmethioninamine + Putrescine <=> 5'-Methylthioadenosine + Spermidine (R01920, EC 2.5.1.16). Catalysed by spermidine synthase: BME96_07470, BME96_17000.
- Cadaverine => Aminopropylcadaverine. S-Adenosylmethioninamine + Cadaverine <=> 5'-Methylthioadenosine + Aminopropylcadaverine (R08359, EC 2.5.1.16). Catalysed by spermidine synthase: BME96_07470, BME96_17000.
